(R)-pantothenate biosynthesis in Methylobacterium currus

Class: Cofactor biosynthesis. Proteins placed by automatic annotation (unreviewed entries).

Sub-pathway: (R)-pantoate from 3-methyl-2-oxobutanoate
Step 2 of 2: 2-dehydropantoate 2-reductase (EC 1.1.1.169). Genes: DA075_14785 (A0A2R4WKF8), DA075_23095 (A0A2R4WPE3), DA075_26895 (A0A2R4WUA7)
  (R)-pantoate + NADP(+) = 2-dehydropantoate + NADPH + H(+) [RHEA:16233]

Sub-pathway: (R)-pantothenate from (R)-pantoate and beta-alanine
Step 1 of 1: pantoate--beta-alanine ligase (AMP-forming) (EC 6.3.2.1). Genes: panC (DA075_12650, A0A2R4WJH3)
  (R)-pantoate + beta-alanine + ATP = (R)-pantothenate + AMP + diphosphate + H(+) [RHEA:10912]
